Organism: Bacillus thermotolerans. Proteins placed by automatic annotation (unreviewed entries).

Sub-pathway: alpha-ribazole from 5,6-dimethylbenzimidazole
Step 1 of 2: nicotinate-nucleotide--dimethylbenzimidazole phosphoribosyltransferase (EC 2.4.2.21). Genes: cobT (QY95_02546, A0A0F5HZV2)
  5,6-dimethylbenzimidazole + nicotinate beta-D-ribonucleotide = alpha-ribazole 5'-phosphate + nicotinate + H(+) [RHEA:11196]

Pathway: alpha-ribazole biosynthesis (nucleoside biosynthesis) in Bacillus thermotolerans.
